One subsystem of EMBL GEMs Methylophaga thiooxydans DMS010, a genome-scale metabolic model of Methylophaga thiooxydans DMS010: 170 reactions and 18 genes.
The model file names no subsystems; reactions are grouped by the subsystem or pathway that their identifiers have in BiGG, VMH, KEGG or MetaCyc, so a group may be only a fragment of its pathway.

reaction | equation | compartment | EC | gene rule | PMID
Acyl-(acyl carrier protein):phosphate acyltransferase (C12:0) | Dodecanoyl-ACP (n-C12:0ACP) + H+ + Phosphate -> Acyl carrier protein + Dodecanoly-phosphate (n-C12:0) | cytosol | - | WP_081443631.1 | -
Acyl-phosphate:glycerol-3-phosphate acyltransferase (C12:0) | Dodecanoly-phosphate (n-C12:0) + Glycerol 3-phosphate -> 1-dodecanoyl-sn-glycerol 3-phosphate + H+ + Phosphate | cytosol | - | WP_008291115.1 | -
1-tetradecanoyl-sn-glycerol 3-phosphate O-acyltransferase (n-C12:0) | 1-dodecanoyl-sn-glycerol 3-phosphate + Dodecanoyl-ACP (n-C12:0ACP) -> Acyl carrier protein + 1,2-didodecanoyl-sn-glycerol 3-phosphate | cytosol | 2.3.1.51 | WP_008290991.1 or WP_008291795.1 | -
CDP-diacylglycerol synthetase (n-C12:0) | CTP + H+ + 1,2-didodecanoyl-sn-glycerol 3-phosphate -> CDP-1,2-didodecanoylglycerol + Diphosphate | cytosol | 2.7.7.41 | WP_008292363.1 | -
Phosphatidylglycerol synthase (n-C12:0) | CDP-1,2-didodecanoylglycerol + Glycerol 3-phosphate -> CMP + H+ + Phosphatidylglycerophosphate (didodecanoyl, n-C12:0) | cytosol | 2.7.8.5 | WP_008291475.1 or WP_081443641.1 | -
Phosphatidylglycerol phosphate phosphatase (n-C14:0) | H2O + Phosphatidylglycerophosphate (didodecanoyl, n-C12:0) -> Phosphatidylglycerol (didodecanoyl, n-C12:0) + Phosphate | cytosol | 3.1.3.27 | WP_043888350.1 | -
Phosphatidylserine syntase (n-C12:0) | CDP-1,2-didodecanoylglycerol + L-Serine -> CMP + H+ + Phosphatidylserine (didodecanoyl, n-C12:0) | cytosol | 2.7.8.8 | WP_008292101.1 | -
Phosphatidylserine decarboxylase (n-C12:0) | H+ + Phosphatidylserine (didodecanoyl, n-C12:0) -> CO2 + Phosphatidylethanolamine (didodecanoyl, n-C12:0) | cytosol | 4.1.1.65 | WP_008291698.1 | -
Phosphatidate phosphatase (n-C12:0) | H2O + 1,2-didodecanoyl-sn-glycerol 3-phosphate -> 1,2-Diacyl-sn-glycerol (didodecanoyl, n-C12:0) + Phosphate | cytosol | - | - | -
Diacylglycerol kinase (n-C12:0) | 1,2-Diacyl-sn-glycerol (didodecanoyl, n-C12:0) + ATP -> ADP + H+ + 1,2-didodecanoyl-sn-glycerol 3-phosphate | cytosol | - | WP_008290945.1 | -
Acylphosphatase (C12:0) | Dodecanoly-phosphate (n-C12:0) + H2O -> Dodecanoate (n-C12:0) + 2 H+ + Phosphate | cytosol | - | WP_008290197.1 | -
2-acyl-glycerophospho-ethanolamine acyltransferase (n-C12:0) | 2-Acyl-sn-glycero-3-phosphoethanolamine (n-C12:0) + ATP + Dodecanoate (n-C12:0) -> AMP + Phosphatidylethanolamine (didodecanoyl, n-C12:0) + Diphosphate | cytosol | - | WP_008289818.1 or WP_008290026.1 | -
2-acyl-glycerophospho-glycerol acyltransferase (n-C12:0) | 2-Acyl-sn-glycero-3-phosphoglycerol (n-C12:0) + ATP + Dodecanoate (n-C12:0) -> AMP + Phosphatidylglycerol (didodecanoyl, n-C12:0) + Diphosphate | cytosol | - | WP_008289818.1 or WP_008290026.1 | -
Acyl-(acyl carrier protein):phosphate acyltransferase (C14:0) | H+ + Myristoyl-ACP (n-C14:0ACP) + Phosphate -> Acyl carrier protein + Tetradecanoyl-phosphate (n-C14:0) | cytosol | - | WP_081443631.1 | -
Acyl-phosphate:glycerol-3-phosphate acyltransferase (C14:0) | Glycerol 3-phosphate + Tetradecanoyl-phosphate (n-C14:0) -> 1-tetradecanoyl-sn-glycerol 3-phosphate + H+ + Phosphate | cytosol | - | WP_008291115.1 | -
1-tetradecanoyl-sn-glycerol 3-phosphate O-acyltransferase (n-C14:0) | 1-tetradecanoyl-sn-glycerol 3-phosphate + Myristoyl-ACP (n-C14:0ACP) -> Acyl carrier protein + 1,2-ditetradecanoyl-sn-glycerol 3-phosphate | cytosol | 2.3.1.51 | WP_008290991.1 or WP_008291795.1 | -
CDP-diacylglycerol synthetase (n-C14:0) | CTP + H+ + 1,2-ditetradecanoyl-sn-glycerol 3-phosphate -> CDP-1,2-ditetradecanoylglycerol + Diphosphate | cytosol | 2.7.7.41 | WP_008292363.1 | -
Phosphatidylglycerol synthase (n-C14:0) | CDP-1,2-ditetradecanoylglycerol + Glycerol 3-phosphate -> CMP + H+ + Phosphatidylglycerophosphate (ditetradecanoyl, n-C14:0) | cytosol | - | WP_081443641.1 | -
Phosphatidylglycerol phosphate phosphatase (n-C14:0) | H2O + Phosphatidylglycerophosphate (ditetradecanoyl, n-C14:0) -> Phosphatidylglycerol (ditetradecanoyl, n-C14:0) + Phosphate | cytosol | - | WP_043888350.1 | -
Phosphatidylserine syntase (n-C14:0) | CDP-1,2-ditetradecanoylglycerol + L-Serine -> CMP + H+ + Phosphatidylserine (ditetradecanoyl, n-C14:0) | cytosol | - | - | -
Phosphatidylserine decarboxylase (n-C14:0) | H+ + Phosphatidylserine (ditetradecanoyl, n-C14:0) -> CO2 + Phosphatidylethanolamine (ditetradecanoyl, n-C14:0) | cytosol | - | WP_008291698.1 | -
Phosphatidate phosphatase (n-C14:0) | H2O + 1,2-ditetradecanoyl-sn-glycerol 3-phosphate -> 1,2-Diacyl-sn-glycerol (ditetradecanoyl, n-C14:0) + Phosphate | cytosol | - | - | -
Diacylglycerol kinase (n-C14:0) | 1,2-Diacyl-sn-glycerol (ditetradecanoyl, n-C14:0) + ATP -> ADP + H+ + 1,2-ditetradecanoyl-sn-glycerol 3-phosphate | cytosol | - | WP_008290945.1 | -
Acylphosphatase (C14:0) | H2O + Tetradecanoyl-phosphate (n-C14:0) -> 2 H+ + Phosphate + Tetradecanoate (n-C14:0) | cytosol | - | WP_008290197.1 | -
2-acyl-glycerophospho-ethanolamine acyltransferase (n-C14:0) | 2-Acyl-sn-glycero-3-phosphoethanolamine (n-C14:0) + ATP + Tetradecanoate (n-C14:0) -> AMP + Phosphatidylethanolamine (ditetradecanoyl, n-C14:0) + Diphosphate | cytosol | - | WP_008289818.1 or WP_008290026.1 | -
2-acyl-glycerophospho-glycerol acyltransferase (n-C14:0) | 2-Acyl-sn-glycero-3-phosphoglycerol (n-C14:0) + ATP + Tetradecanoate (n-C14:0) -> AMP + Phosphatidylglycerol (ditetradecanoyl, n-C14:0) + Diphosphate | cytosol | - | WP_008289818.1 or WP_008290026.1 | -
Acyl-(acyl carrier protein):phosphate acyltransferase (C14:1) | H+ + Phosphate + Cis-tetradec-7-enoyl-[acyl-carrier protein] (n-C14:1) -> Acyl carrier protein + Tetradecanoyl-phosphate (n-C14:1) | cytosol | - | WP_081443631.1 | -
Acyl-phosphate:glycerol-3-phosphate acyltransferase (C14:1) | Glycerol 3-phosphate + Tetradecanoyl-phosphate (n-C14:1) -> 1-tetradec-7-enoyl-sn-glycerol 3-phosphate + H+ + Phosphate | cytosol | - | WP_008291115.1 | -
1-tetradec-7-enoyl-sn-glycerol 3-phosphate O-acyltransferase (n-C14:1) | 1-tetradec-7-enoyl-sn-glycerol 3-phosphate + Cis-tetradec-7-enoyl-[acyl-carrier protein] (n-C14:1) -> Acyl carrier protein + 1,2-ditetradec-7-enoyl-sn-glycerol 3-phosphate | cytosol | 2.3.1.51 | WP_008290991.1 | -
CDP-diacylglycerol synthetase (n-C14:1) | CTP + H+ + 1,2-ditetradec-7-enoyl-sn-glycerol 3-phosphate -> CDP-1,2-ditetradec-7-enoylglycerol + Diphosphate | cytosol | 2.7.7.41 | WP_008292363.1 | -
Phosphatidylglycerol synthase (n-C14:1) | CDP-1,2-ditetradec-7-enoylglycerol + Glycerol 3-phosphate -> CMP + H+ + Phosphatidylglycerophosphate (ditetradec-7-enoyl, n-C14:1) | cytosol | - | WP_081443641.1 | -
Phosphatidylglycerol phosphate phosphatase (n-C14:1) | H2O + Phosphatidylglycerophosphate (ditetradec-7-enoyl, n-C14:1) -> Phosphatidylglycerol (ditetradec-7-enoyl, n-C14:1) + Phosphate | cytosol | - | WP_043888350.1 | -
Phosphatidylserine syntase (n-C14:1) | CDP-1,2-ditetradec-7-enoylglycerol + L-Serine -> CMP + H+ + Phosphatidylserine (ditetradec-7-enoyl, n-C14:1) | cytosol | - | - | -
Phosphatidylserine decarboxylase (n-C14:1) | H+ + Phosphatidylserine (ditetradec-7-enoyl, n-C14:1) -> CO2 + Phosphatidylethanolamine (ditetradec-7-enoyl, n-C14:1) | cytosol | - | WP_008291698.1 | -
Phosphatidate phosphatase (n-C14:1) | H2O + 1,2-ditetradec-7-enoyl-sn-glycerol 3-phosphate -> 1,2-Diacyl-sn-glycerol (ditetradec-7-enoyl, n-C14:1) + Phosphate | cytosol | - | - | -
Diacylglycerol kinase (n-C14:1) | 1,2-Diacyl-sn-glycerol (ditetradec-7-enoyl, n-C14:1) + ATP -> ADP + H+ + 1,2-ditetradec-7-enoyl-sn-glycerol 3-phosphate | cytosol | - | WP_008290945.1 | -
Acylphosphatase (C14:1) | H2O + Tetradecanoyl-phosphate (n-C14:1) -> 2 H+ + Phosphate + Tetradecenoate (n-C14:1) | cytosol | - | WP_008290197.1 | -
2-acyl-glycerophospho-ethanolamine acyltransferase (n-C14:1) | 2-Acyl-sn-glycero-3-phosphoethanolamine (n-C14:1) + ATP + Tetradecenoate (n-C14:1) -> AMP + Phosphatidylethanolamine (ditetradec-7-enoyl, n-C14:1) + Diphosphate | cytosol | - | WP_008289818.1 or WP_008290026.1 | -
2-acyl-glycerophospho-glycerol acyltransferase (n-C14:1) | 2-Acyl-sn-glycero-3-phosphoglycerol (n-C14:1) + ATP + Tetradecenoate (n-C14:1) -> AMP + Phosphatidylglycerol (ditetradec-7-enoyl, n-C14:1) + Diphosphate | cytosol | - | WP_008289818.1 or WP_008290026.1 | -
Acyl-(acyl carrier protein):phosphate acyltransferase (C16:0) | H+ + Palmitoyl-ACP (n-C16:0ACP) + Phosphate -> Acyl carrier protein + Hexadecanoyl-phosphate (n-C16:0) | cytosol | - | WP_081443631.1 | -
Acyl-phosphate:glycerol-3-phosphate acyltransferase (C16:0) | Glycerol 3-phosphate + Hexadecanoyl-phosphate (n-C16:0) -> 1-hexadecanoyl-sn-glycerol 3-phosphate + H+ + Phosphate | cytosol | - | WP_008291115.1 | -
1-hexadecanoyl-sn-glycerol 3-phosphate O-acyltransferase (n-C16:0) | 1-hexadecanoyl-sn-glycerol 3-phosphate + Palmitoyl-ACP (n-C16:0ACP) -> Acyl carrier protein + 1,2-dihexadecanoyl-sn-glycerol 3-phosphate | cytosol | 2.3.1.51 | WP_008290991.1 or WP_008291795.1 or WP_008291991.1 | -
CDP-diacylglycerol synthetase (n-C16:0) | CTP + H+ + 1,2-dihexadecanoyl-sn-glycerol 3-phosphate -> CDP-1,2-dihexadecanoylglycerol + Diphosphate | cytosol | 2.7.7.41 | WP_008292363.1 | -
Phosphatidylglycerol synthase (n-C16:0) | CDP-1,2-dihexadecanoylglycerol + Glycerol 3-phosphate -> CMP + H+ + Phosphatidylglycerophosphate (dihexadecanoyl, n-C16:0) | cytosol | 2.7.8.5 | WP_008291475.1 or WP_081443641.1 | -
Phosphatidylglycerol phosphate phosphatase (n-C16:0) | H2O + Phosphatidylglycerophosphate (dihexadecanoyl, n-C16:0) -> Phosphatidylglycerol (dihexadecanoyl, n-C16:0) + Phosphate | cytosol | 3.1.3.27 | WP_043888350.1 | -
Phosphatidylserine syntase (n-C16:0) | CDP-1,2-dihexadecanoylglycerol + L-Serine -> CMP + H+ + Phosphatidylserine (dihexadecanoyl, n-C16:0) | cytosol | 2.7.8.8 | WP_008292101.1 | -
Phosphatidylserine decarboxylase (n-C16:0) | H+ + Phosphatidylserine (dihexadecanoyl, n-C16:0) -> CO2 + Phosphatidylethanolamine (dihexadecanoyl, n-C16:0) | cytosol | 4.1.1.65 | WP_008291698.1 | -
Phosphatidate phosphatase (n-C16:0) | H2O + 1,2-dihexadecanoyl-sn-glycerol 3-phosphate -> 1,2-Diacyl-sn-glycerol (dihexadecanoyl, n-C16:0) + Phosphate | cytosol | 3.1.3.4 | - | -
Diacylglycerol kinase (n-C16:0) | 1,2-Diacyl-sn-glycerol (dihexadecanoyl, n-C16:0) + ATP -> ADP + H+ + 1,2-dihexadecanoyl-sn-glycerol 3-phosphate | cytosol | 2.7.1.107 | WP_008290945.1 | -
Acylphosphatase (C16:0) | H2O + Hexadecanoyl-phosphate (n-C16:0) -> 2 H+ + Hexadecanoate (n-C16:0) + Phosphate | cytosol | - | WP_008290197.1 | -
2-acyl-glycerophospho-ethanolamine acyltransferase (n-C16:0) | 2-Acyl-sn-glycero-3-phosphoethanolamine (n-C16:0) + ATP + Hexadecanoate (n-C16:0) -> AMP + Phosphatidylethanolamine (dihexadecanoyl, n-C16:0) + Diphosphate | cytosol | 2.3.1.40 | WP_008289818.1 or WP_008290026.1 | -
2-acyl-glycerophospho-glycerol acyltransferase (n-C16:0) | 2-Acyl-sn-glycero-3-phosphoglycerol (n-C16:0) + ATP + Hexadecanoate (n-C16:0) -> AMP + Phosphatidylglycerol (dihexadecanoyl, n-C16:0) + Diphosphate | cytosol | - | WP_008289818.1 or WP_008290026.1 | -
Acyl-(acyl carrier protein):phosphate acyltransferase (C16:1) | H+ + Cis-hexadec-9-enoyl-[acyl-carrier protein] (n-C16:1) + Phosphate -> Acyl carrier protein + Hexadecanoyl-phosphate (n-C16:1) | cytosol | - | WP_081443631.1 | -
Acyl-phosphate:glycerol-3-phosphate acyltransferase (C16:1) | Glycerol 3-phosphate + Hexadecanoyl-phosphate (n-C16:1) -> 1-hexadec-9-enoyl-sn-glycerol 3-phosphate + H+ + Phosphate | cytosol | - | WP_008291115.1 | -
1-hexadec-7-enoyl-sn-glycerol 3-phosphate O-acyltransferase (n-C16:1) | 1-hexadec-9-enoyl-sn-glycerol 3-phosphate + Cis-hexadec-9-enoyl-[acyl-carrier protein] (n-C16:1) -> Acyl carrier protein + 1,2-dihexadec-9-enoyl-sn-glycerol 3-phosphate | cytosol | 2.3.1.51 | WP_008290991.1 or WP_008291795.1 or WP_008291991.1 | -
CDP-diacylglycerol synthetase (n-C16:1) | CTP + H+ + 1,2-dihexadec-9-enoyl-sn-glycerol 3-phosphate -> CDP-1,2-dihexadec-9-enoylglycerol + Diphosphate | cytosol | 2.7.7.41 | WP_008292363.1 | -
Phosphatidylglycerol synthase (n-C16:1) | CDP-1,2-dihexadec-9-enoylglycerol + Glycerol 3-phosphate -> CMP + H+ + Phosphatidylglycerophosphate (dihexadec-9-enoyl, n-C16:1) | cytosol | 2.7.8.5 | WP_008291475.1 or WP_081443641.1 | -
Phosphatidylglycerol phosphate phosphatase (n-C16:1) | H2O + Phosphatidylglycerophosphate (dihexadec-9-enoyl, n-C16:1) -> Phosphatidylglycerol (dihexadec-9-enoyl, n-C16:1) + Phosphate | cytosol | 3.1.3.27 | WP_043888350.1 | -
Phosphatidylserine syntase (n-C16:1) | CDP-1,2-dihexadec-9-enoylglycerol + L-Serine -> CMP + H+ + Phosphatidylserine (dihexadec-9-enoyl, n-C16:1) | cytosol | 2.7.8.8 | WP_008292101.1 | -
Phosphatidylserine decarboxylase (n-C16:1) | H+ + Phosphatidylserine (dihexadec-9-enoyl, n-C16:1) -> CO2 + Phosphatidylethanolamine (dihexadec-9enoyl, n-C16:1) | cytosol | 4.1.1.65 | WP_008291698.1 | -
Phosphatidate phosphatase (n-C16:1) | H2O + 1,2-dihexadec-9-enoyl-sn-glycerol 3-phosphate -> 1,2-Diacyl-sn-glycerol (dihexadec-9-enoyl, n-C16:1) + Phosphate | cytosol | - | - | -
Diacylglycerol kinase (n-C16:1) | 1,2-Diacyl-sn-glycerol (dihexadec-9-enoyl, n-C16:1) + ATP -> ADP + H+ + 1,2-dihexadec-9-enoyl-sn-glycerol 3-phosphate | cytosol | - | WP_008290945.1 | -
Acylphosphatase (C16:1) | H2O + Hexadecanoyl-phosphate (n-C16:1) -> 2 H+ + Hexadecenoate (n-C16:1) + Phosphate | cytosol | - | WP_008290197.1 | -
2-acyl-glycerophospho-ethanolamine acyltransferase (n-C16:1) | 2-Acyl-sn-glycero-3-phosphoethanolamine (n-C16:1) + ATP + Hexadecenoate (n-C16:1) -> AMP + Phosphatidylethanolamine (dihexadec-9enoyl, n-C16:1) + Diphosphate | cytosol | - | WP_008289818.1 or WP_008290026.1 | -
2-acyl-glycerophospho-glycerol acyltransferase (n-C16:1) | 2-Acyl-sn-glycero-3-phosphoglycerol (n-C16:1) + ATP + Hexadecenoate (n-C16:1) -> AMP + Phosphatidylglycerol (dihexadec-9-enoyl, n-C16:1) + Diphosphate | cytosol | - | WP_008289818.1 or WP_008290026.1 | -
Acyl-(acyl carrier protein):phosphate acyltransferase (C18:0) | H+ + Octadecanoyl-ACP (n-C18:0ACP) + Phosphate -> Acyl carrier protein + Octadecanoyl-phosphate (n-C18:0) | cytosol | - | WP_081443631.1 | -
Acyl-phosphate:glycerol-3-phosphate acyltransferase (C18:0) | Glycerol 3-phosphate + Octadecanoyl-phosphate (n-C18:0) -> 1-octadecanoyl-sn-glycerol 3-phosphate + H+ + Phosphate | cytosol | - | WP_008291115.1 | -
1-octadecanoyl-sn-glycerol 3-phosphate O-acyltransferase (n-C18:0) | 1-octadecanoyl-sn-glycerol 3-phosphate + Octadecanoyl-ACP (n-C18:0ACP) -> Acyl carrier protein + 1,2-dioctadecanoyl-sn-glycerol 3-phosphate | cytosol | 2.3.1.51 | WP_008290991.1 or WP_008291795.1 or WP_008291991.1 | -
CDP-diacylglycerol synthetase (n-C18:0) | CTP + H+ + 1,2-dioctadecanoyl-sn-glycerol 3-phosphate -> CDP-1,2-dioctadecanoylglycerol + Diphosphate | cytosol | 2.7.7.41 | WP_008292363.1 | -
Phosphatidylglycerol synthase (n-C18:0) | CDP-1,2-dioctadecanoylglycerol + Glycerol 3-phosphate -> CMP + H+ + Phosphatidylglycerophosphate (dioctadecanoyl, n-C18:0) | cytosol | 2.7.8.5 | WP_008291475.1 or WP_081443641.1 | -
Phosphatidylglycerol phosphate phosphatase (n-C18:0) | H2O + Phosphatidylglycerophosphate (dioctadecanoyl, n-C18:0) -> Phosphatidylglycerol (dioctadecanoyl, n-C18:0) + Phosphate | cytosol | 3.1.3.27 | WP_043888350.1 | -
Phosphatidylserine syntase (n-C18:0) | CDP-1,2-dioctadecanoylglycerol + L-Serine -> CMP + H+ + Phosphatidylserine (dioctadecanoyl, n-C18:0) | cytosol | 2.7.8.8 | WP_008292101.1 | -
Phosphatidylserine decarboxylase (n-C18:0) | H+ + Phosphatidylserine (dioctadecanoyl, n-C18:0) -> CO2 + Phosphatidylethanolamine (dioctadecanoyl, n-C18:0) | cytosol | 4.1.1.65 | WP_008291698.1 | -
Phosphatidate phosphatase (n-C18:0) | H2O + 1,2-dioctadecanoyl-sn-glycerol 3-phosphate -> 1,2-Diacyl-sn-glycerol (dioctadecanoyl, n-C18:0) + Phosphate | cytosol | - | - | -
Diacylglycerol kinase (n-C18:0) | 1,2-Diacyl-sn-glycerol (dioctadecanoyl, n-C18:0) + ATP -> ADP + H+ + 1,2-dioctadecanoyl-sn-glycerol 3-phosphate | cytosol | - | WP_008290945.1 | -
Acylphosphatase (C18:0) | H2O + Octadecanoyl-phosphate (n-C18:0) -> 2 H+ + Octadecanoate (n-C18:0) + Phosphate | cytosol | - | WP_008290197.1 | -
2-acyl-glycerophospho-ethanolamine acyltransferase (n-C18:0) | 2-Acyl-sn-glycero-3-phosphoethanolamine (n-C18:0) + ATP + Octadecanoate (n-C18:0) -> AMP + Phosphatidylethanolamine (dioctadecanoyl, n-C18:0) + Diphosphate | cytosol | 2.3.1.40 | WP_008289818.1 or WP_008290026.1 | -
2-acyl-glycerophospho-glycerol acyltransferase (n-C18:0) | 2-Acyl-sn-glycero-3-phosphoglycerol (n-C18:0) + ATP + Octadecanoate (n-C18:0) -> AMP + Phosphatidylglycerol (dioctadecanoyl, n-C18:0) + Diphosphate | cytosol | - | WP_008289818.1 or WP_008290026.1 | -
Acyl-(acyl carrier protein):phosphate acyltransferase (C18:1) | H+ + Cis-octadec-11-enoyl-[acyl-carrier protein] (n-C18:1) + Phosphate -> Acyl carrier protein + Octadecanoyl-phosphate (n-C18:1) | cytosol | - | WP_081443631.1 | -
Acyl-phosphate:glycerol-3-phosphate acyltransferase (C18:1) | Glycerol 3-phosphate + Octadecanoyl-phosphate (n-C18:1) -> 1-octadec-11-enoyl-sn-glycerol 3-phosphate + H+ + Phosphate | cytosol | - | WP_008291115.1 | -
1-octadec-7-enoyl-sn-glycerol 3-phosphate O-acyltransferase (n-C18:1) | 1-octadec-11-enoyl-sn-glycerol 3-phosphate + Cis-octadec-11-enoyl-[acyl-carrier protein] (n-C18:1) -> Acyl carrier protein + 1,2-dioctadec-11-enoyl-sn-glycerol 3-phosphate | cytosol | 2.3.1.51 | WP_008290991.1 or WP_008291795.1 or WP_008291991.1 | -
CDP-diacylglycerol synthetase (n-C18:1) | CTP + H+ + 1,2-dioctadec-11-enoyl-sn-glycerol 3-phosphate -> CDP-1,2-dioctadec-11-enoylglycerol + Diphosphate | cytosol | 2.7.7.41 | WP_008292363.1 | -
Phosphatidylglycerol synthase (n-C18:1) | CDP-1,2-dioctadec-11-enoylglycerol + Glycerol 3-phosphate -> CMP + H+ + Phosphatidylglycerophosphate (dioctadec-11-enoyl, n-C18:1) | cytosol | 2.7.8.5 | WP_008291475.1 or WP_081443641.1 | -
Phosphatidylglycerol phosphate phosphatase (n-C18:1) | H2O + Phosphatidylglycerophosphate (dioctadec-11-enoyl, n-C18:1) -> Phosphatidylglycerol (dioctadec-11-enoyl, n-C18:1) + Phosphate | cytosol | 3.1.3.27 | WP_043888350.1 | -
Phosphatidylserine syntase (n-C18:1) | CDP-1,2-dioctadec-11-enoylglycerol + L-Serine -> CMP + H+ + Phosphatidylserine (dioctadec-11-enoyl, n-C18:1) | cytosol | 2.7.8.8 | WP_008292101.1 | -
Phosphatidylserine decarboxylase (n-C18:1) | H+ + Phosphatidylserine (dioctadec-11-enoyl, n-C18:1) -> CO2 + Phosphatidylethanolamine (dioctadec-11-enoyl, n-C18:1) | cytosol | 4.1.1.65 | WP_008291698.1 | -
Phosphatidate phosphatase (n-C18:1) | H2O + 1,2-dioctadec-11-enoyl-sn-glycerol 3-phosphate -> 1,2-Diacyl-sn-glycerol (dioctadec-11-enoyl, n-C18:1) + Phosphate | cytosol | - | - | -
Diacylglycerol kinase (n-C18:1) | 1,2-Diacyl-sn-glycerol (dioctadec-11-enoyl, n-C18:1) + ATP -> ADP + H+ + 1,2-dioctadec-11-enoyl-sn-glycerol 3-phosphate | cytosol | - | WP_008290945.1 | -
Acylphosphatase (C18:1) | H2O + Octadecanoyl-phosphate (n-C18:1) -> 2 H+ + Octadecenoate (n-C18:1) + Phosphate | cytosol | - | WP_008290197.1 | -
2-acyl-glycerophospho-ethanolamine acyltransferase (n-C18:1) | 2-Acyl-sn-glycero-3-phosphoethanolamine (n-C18:1) + ATP + Octadecenoate (n-C18:1) -> AMP + Phosphatidylethanolamine (dioctadec-11-enoyl, n-C18:1) + Diphosphate | cytosol | - | WP_008289818.1 or WP_008290026.1 | -
2-acyl-glycerophospho-glycerol acyltransferase (n-C18:1) | 2-Acyl-sn-glycero-3-phosphoglycerol (n-C18:1) + ATP + Octadecenoate (n-C18:1) -> AMP + Phosphatidylglycerol (dioctadec-11-enoyl, n-C18:1) + Diphosphate | cytosol | - | WP_008289818.1 or WP_008290026.1 | -
Glycerol-3-phosphate dehydrogenase (NADP) | Dihydroxyacetone phosphate + H+ + NADPH -> Glycerol 3-phosphate + NADP+ | cytosol | 1.1.1.94 | WP_008291106.1 | -
Lysophospholipase L2 (2-acylglycerophosphotidate, n-C12:0) | 2-dodecanoyl-sn-glycerol 3-phosphate + H2O -> Dodecanoate (n-C12:0) + Glycerol 3-phosphate + 2 H+ | cytosol | 3.1.1.5 | - | -
Lysophospholipase L2 (2-acylglycerophosphotidate, n-C14:0) | 2-tetradecanoyl-sn-glycerol 3-phosphate + H2O -> Glycerol 3-phosphate + 2 H+ + Tetradecanoate (n-C14:0) | cytosol | 3.1.1.5 | - | -
Lysophospholipase L2 (2-acylglycerophosphotidate, n-C14:1) | 2-tetradec-7-enoyl-sn-glycerol 3-phosphate + H2O -> Glycerol 3-phosphate + 2 H+ + Tetradecenoate (n-C14:1) | cytosol | 3.1.1.5 | - | -
Lysophospholipase L2 (2-acylglycerophosphotidate, n-C16:0) | 2-hexadecanoyl-sn-glycerol 3-phosphate + H2O -> Glycerol 3-phosphate + 2 H+ + Hexadecanoate (n-C16:0) | cytosol | 3.1.1.5 | - | -
Lysophospholipase L2 (2-acylglycerophosphotidate, n-C16:1) | 2-hexadec-9-enoyl-sn-glycerol 3-phosphate + H2O -> Glycerol 3-phosphate + 2 H+ + Hexadecenoate (n-C16:1) | cytosol | - | - | -
Lysophospholipase L2 (2-acylglycerophosphotidate, n-C18:0) | 2-octadecanoyl-sn-glycerol 3-phosphate + H2O -> Glycerol 3-phosphate + 2 H+ + Octadecanoate (n-C18:0) | cytosol | 3.1.1.5 | - | -
Lysophospholipase L2 (2-acylglycerophosphotidate, n-C18:1) | 2-octadec-11-enoyl-sn-glycerol 3-phosphate + H2O -> Glycerol 3-phosphate + 2 H+ + Octadecenoate (n-C18:1) | cytosol | - | - | -
Phosphatidylglycerol phosphate phosphatase (periplasm, n-C14:0) | H2O + Phosphatidylglycerophosphate (didodecanoyl, n-C12:0) -> Phosphatidylglycerol (didodecanoyl, n-C12:0) + Phosphate | periplasm | 3.1.3.27 | WP_043888350.1 | -
Phospholipase A1 (phosphatidylglycerol, n-C12:0) (periplasm) | H2O + Phosphatidylglycerol (didodecanoyl, n-C12:0) -> 2-Acyl-sn-glycero-3-phosphoglycerol (n-C12:0) + Dodecanoate (n-C12:0) + H+ | periplasm | - | WP_008290893.1 | -
Phospholipase A2 (phosphatidylglycerol, n-C12:0) (periplasm) | H2O + Phosphatidylglycerol (didodecanoyl, n-C12:0) -> 1-Acyl-sn-glycero-3-phosphoglycerol (n-C12:0) + Dodecanoate (n-C12:0) + H+ | periplasm | - | WP_008290893.1 | -
Lysophospholipase L1 (2-acylglycerophosphoglycerol, n-C12:0) (periplasm) | 1-Acyl-sn-glycero-3-phosphoglycerol (n-C12:0) + H2O -> Dodecanoate (n-C12:0) + Glycerophosphoglycerol + H+ | periplasm | - | WP_008291039.1 | -
Glycerophosphodiester phosphodiesterase (Glycerophosphoglycerol) | Glycerophosphoglycerol + H2O -> Glycerol + Glycerol 3-phosphate + H+ | periplasm | 3.1.4.46 | - | -
Phosphatidylglycerol phosphate phosphatase (periplasm, n-C14:0) | H2O + Phosphatidylglycerophosphate (ditetradecanoyl, n-C14:0) -> Phosphatidylglycerol (ditetradecanoyl, n-C14:0) + Phosphate | periplasm | - | WP_043888350.1 | -
Phospholipase A1 (phosphatidylglycerol, n-C14:0) (periplasm) | H2O + Phosphatidylglycerol (ditetradecanoyl, n-C14:0) -> 2-Acyl-sn-glycero-3-phosphoglycerol (n-C14:0) + H+ + Tetradecanoate (n-C14:0) | periplasm | - | WP_008290893.1 | -
Phospholipase A2 (phosphatidylglycerol, n-C14:0) (periplasm) | H2O + Phosphatidylglycerol (ditetradecanoyl, n-C14:0) -> 1-Acyl-sn-glycero-3-phosphoglycerol (n-C14:0) + H+ + Tetradecanoate (n-C14:0) | periplasm | - | WP_008290893.1 | -
Lysophospholipase L1 (2-acylglycerophosphoglycerol, n-C14:0) (periplasm) | 1-Acyl-sn-glycero-3-phosphoglycerol (n-C14:0) + H2O -> Glycerophosphoglycerol + H+ + Tetradecanoate (n-C14:0) | periplasm | - | WP_008291039.1 | -
Phosphatidylglycerol phosphate phosphatase (periplasm, n-C14:1) | H2O + Phosphatidylglycerophosphate (ditetradec-7-enoyl, n-C14:1) -> Phosphatidylglycerol (ditetradec-7-enoyl, n-C14:1) + Phosphate | periplasm | - | WP_043888350.1 | -
Phospholipase A1 (phosphatidylglycerol, n-C14:1) (periplasm) | H2O + Phosphatidylglycerol (ditetradec-7-enoyl, n-C14:1) -> 2-Acyl-sn-glycero-3-phosphoglycerol (n-C14:1) + H+ + Tetradecenoate (n-C14:1) | periplasm | - | WP_008290893.1 | -
Phospholipase A2 (phosphatidylglycerol, n-C14:1) (periplasm) | H2O + Phosphatidylglycerol (ditetradec-7-enoyl, n-C14:1) -> 1-Acyl-sn-glycero-3-phosphoglycerol (n-C14:1) + H+ + Tetradecenoate (n-C14:1) | periplasm | - | WP_008290893.1 | -
Lysophospholipase L1 (2-acylglycerophosphoglycerol, n-C14:1) (periplasm) | 1-Acyl-sn-glycero-3-phosphoglycerol (n-C14:1) + H2O -> Glycerophosphoglycerol + H+ + Tetradecenoate (n-C14:1) | periplasm | - | WP_008291039.1 | -
Phosphatidylglycerol phosphate phosphatase (periplasm, n-C16:0) | H2O + Phosphatidylglycerophosphate (dihexadecanoyl, n-C16:0) -> Phosphatidylglycerol (dihexadecanoyl, n-C16:0) + Phosphate | periplasm | 3.1.3.27 | WP_043888350.1 | -
Phospholipase A1 (phosphatidylglycerol, n-C16:0) (periplasm) | H2O + Phosphatidylglycerol (dihexadecanoyl, n-C16:0) -> 2-Acyl-sn-glycero-3-phosphoglycerol (n-C16:0) + H+ + Hexadecanoate (n-C16:0) | periplasm | - | WP_008290893.1 | -
Phospholipase A2 (phosphatidylglycerol, n-C16:0) (periplasm) | H2O + Phosphatidylglycerol (dihexadecanoyl, n-C16:0) -> 1-Acyl-sn-glycero-3-phosphoglycerol (n-C16:0) + H+ + Hexadecanoate (n-C16:0) | periplasm | - | WP_008290893.1 | -
Lysophospholipase L1 (2-acylglycerophosphoglycerol, n-C16:0) (periplasm) | 1-Acyl-sn-glycero-3-phosphoglycerol (n-C16:0) + H2O -> Glycerophosphoglycerol + H+ + Hexadecanoate (n-C16:0) | periplasm | - | WP_008291039.1 | -
Phosphatidylglycerol phosphate phosphatase (periplasm, n-C16:1) | H2O + Phosphatidylglycerophosphate (dihexadec-9-enoyl, n-C16:1) -> Phosphatidylglycerol (dihexadec-9-enoyl, n-C16:1) + Phosphate | periplasm | 3.1.3.27 | WP_043888350.1 | -
Phospholipase A1 (phosphatidylglycerol, n-C16:1) (periplasm) | H2O + Phosphatidylglycerol (dihexadec-9-enoyl, n-C16:1) -> 2-Acyl-sn-glycero-3-phosphoglycerol (n-C16:1) + H+ + Hexadecenoate (n-C16:1) | periplasm | - | WP_008290893.1 | -
Phospholipase A2 (phosphatidylglycerol, n-C16:1) (periplasm) | H2O + Phosphatidylglycerol (dihexadec-9-enoyl, n-C16:1) -> 1-Acyl-sn-glycero-3-phosphoglycerol (n-C16:1) + H+ + Hexadecenoate (n-C16:1) | periplasm | - | WP_008290893.1 | -
Lysophospholipase L1 (2-acylglycerophosphoglycerol, n-C16:1) (periplasm) | 1-Acyl-sn-glycero-3-phosphoglycerol (n-C16:1) + H2O -> Glycerophosphoglycerol + H+ + Hexadecenoate (n-C16:1) | periplasm | - | WP_008291039.1 | -
Phosphatidylglycerol phosphate phosphatase (periplasm, n-C18:0) | H2O + Phosphatidylglycerophosphate (dioctadecanoyl, n-C18:0) -> Phosphatidylglycerol (dioctadecanoyl, n-C18:0) + Phosphate | periplasm | 3.1.3.27 | WP_043888350.1 | -
Phospholipase A1 (phosphatidylglycerol, n-C18:0) (periplasm) | H2O + Phosphatidylglycerol (dioctadecanoyl, n-C18:0) -> 2-Acyl-sn-glycero-3-phosphoglycerol (n-C18:0) + H+ + Octadecanoate (n-C18:0) | periplasm | - | WP_008290893.1 | -
Phospholipase A2 (phosphatidylglycerol, n-C18:0) (periplasm) | H2O + Phosphatidylglycerol (dioctadecanoyl, n-C18:0) -> 1-Acyl-sn-glycero-3-phosphoglycerol (n-C18:0) + H+ + Octadecanoate (n-C18:0) | periplasm | - | WP_008290893.1 | -
Lysophospholipase L1 (2-acylglycerophosphoglycerol, n-C18:0) (periplasm) | 1-Acyl-sn-glycero-3-phosphoglycerol (n-C18:0) + H2O -> Glycerophosphoglycerol + H+ + Octadecanoate (n-C18:0) | periplasm | - | WP_008291039.1 | -
Phosphatidylglycerol phosphate phosphatase (periplasm, n-C18:1) | H2O + Phosphatidylglycerophosphate (dioctadec-11-enoyl, n-C18:1) -> Phosphatidylglycerol (dioctadec-11-enoyl, n-C18:1) + Phosphate | periplasm | 3.1.3.27 | WP_043888350.1 | -
Phospholipase A1 (phosphatidylglycerol, n-C18:1) (periplasm) | H2O + Phosphatidylglycerol (dioctadec-11-enoyl, n-C18:1) -> 2-Acyl-sn-glycero-3-phosphoglycerol (n-C18:1) + H+ + Octadecenoate (n-C18:1) | periplasm | - | WP_008290893.1 | -
Phospholipase A2 (phosphatidylglycerol, n-C18:1) (periplasm) | H2O + Phosphatidylglycerol (dioctadec-11-enoyl, n-C18:1) -> 1-Acyl-sn-glycero-3-phosphoglycerol (n-C18:1) + H+ + Octadecenoate (n-C18:1) | periplasm | - | WP_008290893.1 | -
Lysophospholipase L1 (2-acylglycerophosphoglycerol, n-C18:1) (periplasm) | 1-Acyl-sn-glycero-3-phosphoglycerol (n-C18:1) + H2O -> Glycerophosphoglycerol + H+ + Octadecenoate (n-C18:1) | periplasm | - | WP_008291039.1 | -
Phospholipase A1 (phosphatidate, n-C12:0) (periplasm) | H2O + 1,2-didodecanoyl-sn-glycerol 3-phosphate -> 2-dodecanoyl-sn-glycerol 3-phosphate + Dodecanoate (n-C12:0) | periplasm | 3.1.1.32 | WP_008290893.1 | -
Phospholipase A1 (phosphatidate, n-C14:0) (periplasm) | H2O + 1,2-ditetradecanoyl-sn-glycerol 3-phosphate -> 2-tetradecanoyl-sn-glycerol 3-phosphate + Tetradecanoate (n-C14:0) | periplasm | 3.1.1.32 | WP_008290893.1 | -
Phospholipase A1 (phosphatidate, n-C14:1) (periplasm) | H2O + 1,2-ditetradec-7-enoyl-sn-glycerol 3-phosphate -> 2-tetradec-7-enoyl-sn-glycerol 3-phosphate + Tetradecenoate (n-C14:1) | periplasm | 3.1.1.32 | WP_008290893.1 | -
Phospholipase A1 (phosphatidate, n-C16:0) (periplasm) | H2O + 1,2-dihexadecanoyl-sn-glycerol 3-phosphate -> 2-hexadecanoyl-sn-glycerol 3-phosphate + Hexadecanoate (n-C16:0) | periplasm | 3.1.1.32 | WP_008290893.1 | -
Phospholipase A1 (phosphatidate, n-C16:1) (periplasm) | H2O + 1,2-dihexadec-9-enoyl-sn-glycerol 3-phosphate -> 2-hexadec-9-enoyl-sn-glycerol 3-phosphate + Hexadecenoate (n-C16:1) | periplasm | - | WP_008290893.1 | -
Phospholipase A1 (phosphatidate, n-C18:0) (periplasm) | H2O + 1,2-dioctadecanoyl-sn-glycerol 3-phosphate -> 2-octadecanoyl-sn-glycerol 3-phosphate + Octadecanoate (n-C18:0) | periplasm | 3.1.1.32 | WP_008290893.1 | -
Phospholipase A1 (phosphatidate, n-C18:1) (periplasm) | H2O + 1,2-dioctadec-11-enoyl-sn-glycerol 3-phosphate -> 2-octadec-11-enoyl-sn-glycerol 3-phosphate + Octadecenoate (n-C18:1) | periplasm | - | WP_008290893.1 | -
Phospholipase A1 (phosphatidylethanolamine, n-C12:0) (periplasm) | H2O + Phosphatidylethanolamine (didodecanoyl, n-C12:0) -> 2-Acyl-sn-glycero-3-phosphoethanolamine (n-C12:0) + Dodecanoate (n-C12:0) + H+ | periplasm | - | WP_008290893.1 | -
Phospholipase A1 (phosphatidylethanolamine, n-C14:0) (periplasm) | H2O + Phosphatidylethanolamine (ditetradecanoyl, n-C14:0) -> 2-Acyl-sn-glycero-3-phosphoethanolamine (n-C14:0) + H+ + Tetradecanoate (n-C14:0) | periplasm | - | WP_008290893.1 | -
Phospholipase A1 (phosphatidylethanolamine, n-C14:1) (periplasm) | H2O + Phosphatidylethanolamine (ditetradec-7-enoyl, n-C14:1) -> 2-Acyl-sn-glycero-3-phosphoethanolamine (n-C14:1) + H+ + Tetradecenoate (n-C14:1) | periplasm | - | WP_008290893.1 | -
Phospholipase A1 (phosphatidylethanolamine, n-C16:0) (periplasm) | H2O + Phosphatidylethanolamine (dihexadecanoyl, n-C16:0) -> 2-Acyl-sn-glycero-3-phosphoethanolamine (n-C16:0) + H+ + Hexadecanoate (n-C16:0) | periplasm | 3.1.1.32 | WP_008290893.1 | -
Phospholipase A1 (phosphatidylethanolamine, n-C16:1) (periplasm) | H2O + Phosphatidylethanolamine (dihexadec-9enoyl, n-C16:1) -> 2-Acyl-sn-glycero-3-phosphoethanolamine (n-C16:1) + H+ + Hexadecenoate (n-C16:1) | periplasm | - | WP_008290893.1 | -
Phospholipase A1 (phosphatidylethanolamine, n-C18:0) (periplasm) | H2O + Phosphatidylethanolamine (dioctadecanoyl, n-C18:0) -> 2-Acyl-sn-glycero-3-phosphoethanolamine (n-C18:0) + H+ + Octadecanoate (n-C18:0) | periplasm | 3.1.1.32 | WP_008290893.1 | -
Phospholipase A1 (phosphatidylethanolamine, n-C18:1) (periplasm) | H2O + Phosphatidylethanolamine (dioctadec-11-enoyl, n-C18:1) -> 2-Acyl-sn-glycero-3-phosphoethanolamine (n-C18:1) + H+ + Octadecenoate (n-C18:1) | periplasm | - | WP_008290893.1 | -
Phospholipase A2 (phosphatidate, n-C12:0) (periplasm) | H2O + 1,2-didodecanoyl-sn-glycerol 3-phosphate -> 1-dodecanoyl-sn-glycerol 3-phosphate + Dodecanoate (n-C12:0) + H+ | periplasm | 3.1.1.4 | WP_008290893.1 | -
Lysophospholipase L1 (2-acylglycerophosphotidate, n-C12:0) (periplasm) | 1-dodecanoyl-sn-glycerol 3-phosphate + H2O -> Dodecanoate (n-C12:0) + Glycerol 3-phosphate + H+ | periplasm | 3.1.1.5 | WP_008291039.1 | -
Phospholipase A2 (phosphatidate, n-C14:0) (periplasm) | H2O + 1,2-ditetradecanoyl-sn-glycerol 3-phosphate -> 1-tetradecanoyl-sn-glycerol 3-phosphate + H+ + Tetradecanoate (n-C14:0) | periplasm | 3.1.1.4 | WP_008290893.1 | -
Lysophospholipase L1 (2-acylglycerophosphotidate, n-C14:0) (periplasm) | 1-tetradecanoyl-sn-glycerol 3-phosphate + H2O -> Glycerol 3-phosphate + H+ + Tetradecanoate (n-C14:0) | periplasm | 3.1.1.5 | WP_008291039.1 | -
Phospholipase A2 (phosphatidate, n-C14:1) (periplasm) | H2O + 1,2-ditetradec-7-enoyl-sn-glycerol 3-phosphate -> 1-tetradec-7-enoyl-sn-glycerol 3-phosphate + H+ + Tetradecenoate (n-C14:1) | periplasm | 3.1.1.4 | WP_008290893.1 | -
Lysophospholipase L1 (2-acylglycerophosphotidate, n-C14:1) (periplasm) | 1-tetradec-7-enoyl-sn-glycerol 3-phosphate + H2O -> Glycerol 3-phosphate + H+ + Tetradecenoate (n-C14:1) | periplasm | 3.1.1.5 | WP_008291039.1 | -
Phospholipase A2 (phosphatidate, n-C16:0) (periplasm) | H2O + 1,2-dihexadecanoyl-sn-glycerol 3-phosphate -> 1-hexadecanoyl-sn-glycerol 3-phosphate + H+ + Hexadecanoate (n-C16:0) | periplasm | 3.1.1.4 | WP_008290893.1 | -
Lysophospholipase L1 (2-acylglycerophosphotidate, n-C16:0) (periplasm) | 1-hexadecanoyl-sn-glycerol 3-phosphate + H2O -> Glycerol 3-phosphate + H+ + Hexadecanoate (n-C16:0) | periplasm | 3.1.1.5 | WP_008291039.1 | -
Phospholipase A2 (phosphatidate, n-C16:1) (periplasm) | H2O + 1,2-dihexadec-9-enoyl-sn-glycerol 3-phosphate -> 1-hexadec-9-enoyl-sn-glycerol 3-phosphate + H+ + Hexadecenoate (n-C16:1) | periplasm | - | WP_008290893.1 | -
Lysophospholipase L1 (2-acylglycerophosphotidate, n-C16:1) (periplasm) | 1-hexadec-9-enoyl-sn-glycerol 3-phosphate + H2O -> Glycerol 3-phosphate + H+ + Hexadecenoate (n-C16:1) | periplasm | - | WP_008291039.1 | -
Phospholipase A2 (phosphatidate, n-C18:0) (periplasm) | H2O + 1,2-dioctadecanoyl-sn-glycerol 3-phosphate -> 1-octadecanoyl-sn-glycerol 3-phosphate + H+ + Octadecanoate (n-C18:0) | periplasm | 3.1.1.4 | WP_008290893.1 | -
Lysophospholipase L1 (2-acylglycerophosphotidate, n-C18:0) (periplasm) | 1-octadecanoyl-sn-glycerol 3-phosphate + H2O -> Glycerol 3-phosphate + H+ + Octadecanoate (n-C18:0) | periplasm | 3.1.1.5 | WP_008291039.1 | -
Phospholipase A2 (phosphatidate, n-C18:1) (periplasm) | H2O + 1,2-dioctadec-11-enoyl-sn-glycerol 3-phosphate -> 1-octadec-11-enoyl-sn-glycerol 3-phosphate + H+ + Octadecenoate (n-C18:1) | periplasm | - | WP_008290893.1 | -
Lysophospholipase L1 (2-acylglycerophosphotidate, n-C18:1) (periplasm) | 1-octadec-11-enoyl-sn-glycerol 3-phosphate + H2O -> Glycerol 3-phosphate + H+ + Octadecenoate (n-C18:1) | periplasm | - | WP_008291039.1 | -
Phospholipase A2 (phosphatidylethanolamine, n-C12:0) (periplasm) | H2O + Phosphatidylethanolamine (didodecanoyl, n-C12:0) -> 1-Acyl-sn-glycero-3-phosphoethanolamine (n-C12:0) + Dodecanoate (n-C12:0) + H+ | periplasm | - | WP_008290893.1 | -
Lysophospholipase L1 (2-acylglycerophosphoethanolamine, n-C12:0) (periplasm) | 1-Acyl-sn-glycero-3-phosphoethanolamine (n-C12:0) + H2O -> Dodecanoate (n-C12:0) + Sn-Glycero-3-phosphoethanolamine + H+ | periplasm | - | WP_008291039.1 | -
Phospholipase A2 (phosphatidylethanolamine, n-C14:0) (periplasm) | H2O + Phosphatidylethanolamine (ditetradecanoyl, n-C14:0) -> 1-Acyl-sn-glycero-3-phosphoethanolamine (n-C14:0) + H+ + Tetradecanoate (n-C14:0) | periplasm | - | WP_008290893.1 | -
Lysophospholipase L1 (2-acylglycerophosphoethanolamine, n-C14:0) (periplasm) | 1-Acyl-sn-glycero-3-phosphoethanolamine (n-C14:0) + H2O -> Sn-Glycero-3-phosphoethanolamine + H+ + Tetradecanoate (n-C14:0) | periplasm | - | WP_008291039.1 | -
Phospholipase A2 (phosphatidylethanolamine, n-C14:1) (periplasm) | H2O + Phosphatidylethanolamine (ditetradec-7-enoyl, n-C14:1) -> 1-Acyl-sn-glycero-3-phosphoethanolamine (n-C14:1) + H+ + Tetradecenoate (n-C14:1) | periplasm | - | WP_008290893.1 | -
Lysophospholipase L1 (2-acylglycerophosphoethanolamine, n-C14:1) (periplasm) | 1-Acyl-sn-glycero-3-phosphoethanolamine (n-C14:1) + H2O -> Sn-Glycero-3-phosphoethanolamine + H+ + Tetradecenoate (n-C14:1) | periplasm | - | WP_008291039.1 | -
Phospholipase A2 (phosphatidylethanolamine, n-C16:0) (periplasm) | H2O + Phosphatidylethanolamine (dihexadecanoyl, n-C16:0) -> 1-Acyl-sn-glycero-3-phosphoethanolamine (n-C16:0) + H+ + Hexadecanoate (n-C16:0) | periplasm | - | WP_008290893.1 | -
Lysophospholipase L1 (2-acylglycerophosphoethanolamine, n-C16:0) (periplasm) | 1-Acyl-sn-glycero-3-phosphoethanolamine (n-C16:0) + H2O -> Sn-Glycero-3-phosphoethanolamine + H+ + Hexadecanoate (n-C16:0) | periplasm | - | WP_008291039.1 | -
Phospholipase A2 (phosphatidylethanolamine, n-C16:1) (periplasm) | H2O + Phosphatidylethanolamine (dihexadec-9enoyl, n-C16:1) -> 1-Acyl-sn-glycero-3-phosphoethanolamine (n-C16:1) + H+ + Hexadecenoate (n-C16:1) | periplasm | - | WP_008290893.1 | -
Lysophospholipase L1 (2-acylglycerophosphoethanolamine, n-C16:1) (periplasm) | 1-Acyl-sn-glycero-3-phosphoethanolamine (n-C16:1) + H2O -> Sn-Glycero-3-phosphoethanolamine + H+ + Hexadecenoate (n-C16:1) | periplasm | - | WP_008291039.1 | -
Phospholipase A2 (phosphatidylethanolamine, n-C18:0) (periplasm) | H2O + Phosphatidylethanolamine (dioctadecanoyl, n-C18:0) -> 1-Acyl-sn-glycero-3-phosphoethanolamine (n-C18:0) + H+ + Octadecanoate (n-C18:0) | periplasm | - | WP_008290893.1 | -
Lysophospholipase L1 (2-acylglycerophosphoethanolamine, n-C18:0) (periplasm) | 1-Acyl-sn-glycero-3-phosphoethanolamine (n-C18:0) + H2O -> Sn-Glycero-3-phosphoethanolamine + H+ + Octadecanoate (n-C18:0) | periplasm | - | WP_008291039.1 | -
Phospholipase A2 (phosphatidylethanolamine, n-C18:1) (periplasm) | H2O + Phosphatidylethanolamine (dioctadec-11-enoyl, n-C18:1) -> 1-Acyl-sn-glycero-3-phosphoethanolamine (n-C18:1) + H+ + Octadecenoate (n-C18:1) | periplasm | - | WP_008290893.1 | -
Lysophospholipase L1 (2-acylglycerophosphoethanolamine, n-C18:1) (periplasm) | 1-Acyl-sn-glycero-3-phosphoethanolamine (n-C18:1) + H2O -> Sn-Glycero-3-phosphoethanolamine + H+ + Octadecenoate (n-C18:1) | periplasm | - | WP_008291039.1 | -

Subsystem: Glycerophospholipid metabolism